A KEGG organism pathway
Organism: Streptomyces luteireticuli (Prokaryotes > Bacteria > Actinomycetota > Streptomyces)
Projected from a reference pathway through KEGG orthologs, so not all of it need apply to this organism.

Genes:
- AB8735_14185: ribonuclease E/G [K08300; EC 3.1.26.12]
- eno (AB8735_16360): (GenBank) phosphopyruvate hydratase [K01689; EC 4.2.1.11]
- eno (AB8735_34095): (GenBank) phosphopyruvate hydratase [K01689; EC 4.2.1.11]
- AB8735_27390: polyribonucleotide nucleotidyltransferase [K00962; EC 2.7.7.8]
- recQ (AB8735_16985): (GenBank) DNA helicase RecQ [K03654; EC 5.6.2.4]
- AB8735_27730: RecQ family ATP-dependent DNA helicase [K03654; EC 5.6.2.4]
- rho (AB8735_25525): (GenBank) transcription termination factor Rho [K03628]
- AB8735_27425: ribonuclease J [K12574; EC 3.1.-.-]
- dnaK (AB8735_18895): (GenBank) molecular chaperone DnaK [K04043]
- groL (AB8735_17200): (GenBank) chaperonin GroEL [K04077; EC 5.6.1.7]
- groL (AB8735_21980): (GenBank) chaperonin GroEL [K04077; EC 5.6.1.7]
- AB8735_21610: RNA degradosome polyphosphate kinase [K00937; EC 2.7.4.1]
- ppk2 (AB8735_01225): (GenBank) polyphosphate kinase 2 [K22468; EC 2.7.4.34]

Name of this pathway: RNA degradation - Streptomyces luteireticuli
KEGG pathway slua03018
Class: Genetic Information Processing > Folding, sorting and degradation
